Salmonella enterica subsp. enterica serovar Enteritidis str. EC20122022

Carbohydrate-active enzymes of this genome, by CAZy family (locus or protein name [GenBank protein]).
Taxonomy ID: 1412577
Lineage: cellular organisms; Bacteria; Pseudomonadati; Pseudomonadota; Gammaproteobacteria; Enterobacterales; Enterobacteriaceae; Salmonella; Salmonella enterica; Salmonella enterica subsp. enterica; Salmonella enterica subsp. enterica serovar Enteritidis
Glycoside Hydrolases (GH) in 46 proteins; GlycosylTransferases (GT) in 43 proteins; Carbohydrate Esterases (CE) in 3 proteins; Carbohydrate-Binding Modules (CBM) in 12 proteins

GH1
  AV55_20660 [AHR73736.1]
  AV55_16525 [AHR73035.1]
GH3
  AV55_12225 [AHR72313.1]
  AV55_10655 [AHR72043.1]
GH4
  AV55_23530 [AHR74196.1]
  AV55_09985 [AHR71933.1]
GH8
  AV55_19725 [AHR73578.1]
GH13
  AV55_08670 [AHR71698.1]
  AV55_20020 (MalS) [AHR73628.1]
  AV55_06065 [AHR71265.1]
  AV55_24265 [AHR74326.1]
GH18+CBM5
  AV55_00100 [AHR70259.1]
GH19
  AV55_06720 (fragment) [AMN96537.1]
GH19+CBM73
  AV55_01365 [AHR70479.1]
GH23
  AV55_07170 (EmtA) [AHR71445.1]
  AV55_25055 [AHR74445.1]
  AV55_14510 [AHR72684.1]
  AV55_15535 [AHR72859.1]
  AV55_16905 (MltC) [AHR73097.1]
GH23+CBM50+CBM50
  AV55_01505 (MltD) [AHR70501.1]
GH24
  AV55_19650 (fragment) [AHR73566.1]
  AV55_06625 [AHR71363.1]
GH31
  AV55_20490 [AHR73714.1]
  AV55_00235 [AHR70282.1]
  AV55_22000 [AHR73948.1]
GH33
  AV55_10400 [AHR72004.1]
GH37
  AV55_07185 (TreA) [AHR71448.1]
  AV55_19640 (TreF) [AHR73564.1]
GH43
  AV55_00880 [AHR70392.1]
GH73
  AV55_10810 (FlgJ) [AHR72070.1]
  AV55_20010 [AHR73627.1]
GH77
  AV55_19165 (MalQ) [AHR73477.1]
GH102
  AV55_16170 (MltA) [AHR72974.1]
GH103
  AV55_15280 [AHR72811.1]
GH105
  AV55_06350 [AHR71312.1]
GH108
  AV55_08130 [AHR71601.1]
  AV55_00090 [AHR70257.1]
GH127
  AV55_20100 [AHR73643.1]
GH186
  AV55_10990 (MdoG) [AHR72102.1]
  AV55_08315 (MdoD) [AHR71634.1]
GHnc
  AV55_20785 [AHR73754.1]
GT1
  AV55_14940 [AHR72758.1]
GT2
  AV55_03005 [AHR70765.1]
  AV55_10985 [AHR72101.1]
  AV55_11800 [AHR72235.1]
  AV55_12905 [AHR72423.1]
  AV55_11790 [AHR72233.1]
  AV55_11930 [AHR72260.1]
  AV55_11950 [AHR72264.1]
  AV55_20270 [AHR73673.1]
  AV55_13470 (short fragment) [AHR72518.1]
  AV55_19735 (BcsA) [AHR73580.1]
GT4
  AV55_20345 [AHR73688.1]
  AV55_11905 [AHR72255.1]
  AV55_11795 [AHR72234.1]
  AV55_20305 [AHR73680.1]
  AV55_11875 [AHR72249.1]
  AV55_20330 [AHR73685.1]
GT5
  AV55_19270 (GlgA) [AHR73498.1]
GT8
  AV55_20325 [AHR73684.1]
  AV55_20320 [AHR73683.1]
GT9
  AV55_20295 [AHR73678.1]
  AV55_20290 [AHR73677.1]
  AV55_20350 [AHR73689.1]
GT19
  AV55_01345 (LpxB) [AHR70475.1]
GT20
  AV55_06255 [AHR71296.1]
GT26
  AV55_21480 [AHR73871.1]
GT28
  AV55_00760 (MurG) [AHR70370.1]
GT30
  AV55_20355 [AHR73690.1]
GT35
  AV55_19170 [AHR73478.1]
  AV55_19265 [AHR73497.1]
GT51
  AV55_19050 (MrcA) [AHR73457.1]
  AV55_18095 (MtgA) [AHR73299.1]
  AV55_01130 (MrcB) [AHR70435.1]
  AV55_14295 [AHR72647.1]
GT56
  AV55_21470 [AHR73869.1]
GT73
  AV55_20310 [AHR73681.1]
GT83
  AV55_12920 (ArnT) [AHR72426.1]
GT119
  AV55_00755 [AHR70369.1]
  AV55_03415 [AHR70839.1]
GT120
  AV55_21475 [AHR73870.1]
GT121
  AV55_20300 [AHR73679.1]
GTnc
  AV55_11940 [AHR72262.1]
  AV55_22805 [AHR74078.1]
CE8
  AV55_04200 [AHR70960.1]
CE9
  AV55_03670 (NagA) [AHR70875.1]
CE11
  AV55_00790 (LpxC) [AHR70376.1]
CBM34+GH13
  AV55_02170 [AHR70616.1]
CBM48+GH13
  AV55_19285 [AHR73501.1]
  AV55_08665 [AHR71697.1]
  AV55_19280 [AHR73500.1]
  AV55_08675 [AHR71699.1]
CBM50
  AV55_15780 (NlpD) [AHR72905.1]
  AV55_16450 [AHR73021.1]
  AV55_06460 [AHR71333.1]
  AV55_15060 [AHR72779.1]